Peptidoglycan biosynthesis - Pseudosulfitobacter sp. DSM 107133
KEGG pathway psdm00550
Organism: Pseudosulfitobacter sp. DSM 107133
Projected from a reference pathway through KEGG orthologs, so not all of it need apply to this organism.
Only part of this genome's gene assignments is listed here.
Class: Metabolism > Glycan biosynthesis and metabolism

Peptidoglycan is a macromolecule made of long aminosugar strands cross-linked by short peptides. It forms the cell wall in bacteria surrounding the cytoplasmic membrane. The glycan strands are typically comprised of repeating N-acetylglucosamine (GlcNAc) and N-acetylmuramic acid (MurNAc) disaccharides. Each MurNAc is linked to a peptide of three to five amino acid residues. Disaccharide subunits are first assembled on the cytoplasmic side of the bacterial membrane on a polyisoprenoid anchor (lipid I and II). Polymerization of disaccharide subunits by transglycosylases and cross-linking of glycan strands by transpeptidases occur on the other side of the membrane. Bacterial cell wall biosynthesis inhibitors form a major class of antibiotics.

Reactions:
* UDP-N-acetyl-alpha-D-glucosamine => UDP-N-acetyl-3-(1-carboxyvinyl)-D-glucosamine. Phosphoenolpyruvate + UDP-N-acetyl-alpha-D-glucosamine <=> UDP-N-acetyl-3-(1-carboxyvinyl)-D-glucosamine + Orthophosphate (R00660, EC 2.5.1.7). Catalysed by UDP-N-acetylglucosamine 1-carboxyvinyltransferase: murA (DSM107133_00523).
* D-Alanine <=> D-Alanyl-D-alanine. ATP + 2 D-Alanine <=> ADP + Orthophosphate + D-Alanyl-D-alanine (R01150, EC 6.3.2.4). Catalysed by D-alanine-D-alanine ligase: ddlB (DSM107133_02443).

Other genes on the map:
* ftsI (DSM107133_02458): cell division protein FtsI (penicillin-binding protein 3) [K03587; EC 3.4.16.4]
* mrdB (DSM107133_00421): peptidoglycan glycosyltransferase [K05837; EC 2.4.99.28]
